Signaling by Hedgehog

Organism: Plasmodium falciparum
Source: Reactome R-PFA-5358351

Inferred computationally, by protein orthology, from the curated human pathway; names of forms and residue numbers follow that pathway's proteins.

Evidence (PubMed): 21801010, 23719536, 15549094, 19081070

Parent pathway: Signaling Pathways
Contains the pathways:
- Hedgehog 'off' state

Genes (sub-pathways included) (4): PF3D7_0724000, PF3D7_0934800, PKG, Q7KQK0